# Styrene degradation - Rahnella sikkimica
KEGG pathway rox00643
Organism: Rahnella sikkimica (Prokaryotes > Bacteria > Enterobacteria > Rahnella)
The steps and any description are KEGG's general ones. This genome's genes are matched to them by orthology.
Class: Metabolism > Xenobiotics biodegradation and metabolism

[Reactions]
* Acrylonitrile => Acrylamide. Acrylamide <=> Acrylonitrile + H2O (R05379, EC 4.2.1.84). Catalysed by nitrile hydratase subunit alpha: BV494_24250; nitrile hydratase subunit beta: BV494_24245.
* Acrylamide => Acrylic acid. Acrylic acid + Ammonia <=> Acrylamide + H2O (R05551, EC 3.5.1.4). Catalysed by amidase: BV494_24255.
* Phenylacetonitrile => 2-Phenylacetamide. Phenylacetonitrile + H2O <=> 2-Phenylacetamide (R07854, EC 4.2.1.84). Catalysed by nitrile hydratase subunit alpha: BV494_24250; nitrile hydratase subunit beta: BV494_24245.
* 2-Phenylacetamide => Phenylacetic acid. 2-Phenylacetamide + H2O <=> Phenylacetic acid + Ammonia (R02540, EC 3.5.1.4). Catalysed by amidase: BV494_24255.
